Pyridoxine 5'-phosphate biosynthesis in Neomesorhizobium albiziae

Class: Cofactor biosynthesis. Proteins placed by automatic annotation (unreviewed entries).

Sub-pathway: pyridoxine 5'-phosphate from D-erythrose 4-phosphate
Step 4 of 5: 4-hydroxythreonine-4-phosphate dehydrogenase (EC 1.1.1.262). Genes: pdxA (SAMN04488498_11764, A0A1I4DGJ9)
  4-(phosphooxy)-L-threonine + NAD(+) = 3-amino-2-oxopropyl phosphate + CO2 + NADH [RHEA:32275]
Step 5 of 5: pyridoxine 5'-phosphate synthase (EC 2.6.99.2). Genes: pdxJ (SAMN04488498_101298, A0A1I3VC71)
  3-amino-2-oxopropyl phosphate + 1-deoxy-D-xylulose 5-phosphate = pyridoxine 5'-phosphate + phosphate + 2 H2O + H(+) [RHEA:15265]
